Peptidoglycan biosynthesis - Phocaeicola coprophilus
KEGG pathway pcop00550
Organism: Phocaeicola coprophilus (Prokaryotes > Bacteria > Bacteroidota > Phocaeicola)
Projected from a reference pathway through KEGG orthologs, so not all of it need apply to this organism.
Class: Metabolism > Glycan biosynthesis and metabolism

## Reactions
- UDP-N-acetyl-alpha-D-glucosamine => UDP-N-acetyl-3-(1-carboxyvinyl)-D-glucosamine. Phosphoenolpyruvate + UDP-N-acetyl-alpha-D-glucosamine <=> UDP-N-acetyl-3-(1-carboxyvinyl)-D-glucosamine + Orthophosphate (R00660, EC 2.5.1.7). Catalysed by UDP-N-acetylglucosamine 1-carboxyvinyltransferase: murA (I6J50_17060).
- UDP-N-acetyl-3-(1-carboxyvinyl)-D-glucosamine => UDP-N-acetylmuramate. UDP-N-acetylmuramate + NAD+ <=> UDP-N-acetyl-3-(1-carboxyvinyl)-D-glucosamine + NADH + H+ (R03191, EC 1.3.1.98). Catalysed by UDP-N-acetylmuramate dehydrogenase: murB (I6J50_01600).
- UDP-N-acetylmuramate => UDP-N-acetylmuramoyl-L-alanine. ATP + UDP-N-acetylmuramate + L-Alanine <=> ADP + Orthophosphate + UDP-N-acetylmuramoyl-L-alanine (R03193, EC 6.3.2.8). Catalysed by UDP-N-acetylmuramate--alanine ligase: I6J50_13310.
- UDP-N-acetylmuramoyl-L-alanine => UDP-N-acetylmuramoyl-L-alanyl-D-glutamate. ATP + UDP-N-acetylmuramoyl-L-alanine + D-Glutamate <=> ADP + Orthophosphate + UDP-N-acetylmuramoyl-L-alanyl-D-glutamate (R02783, EC 6.3.2.9). Catalysed by UDP-N-acetylmuramoylalanine--D-glutamate ligase: murD (I6J50_13295).
- UDP-N-acetylmuramoyl-L-alanyl-gamma-D-glutamyl-L-lysine + D-Alanyl-D-alanine => UDPMurNAc(oyl-L-Ala-D-gamma-Glu-L-Lys-D-Ala-D-Ala). ATP + UDP-N-acetylmuramoyl-L-alanyl-gamma-D-glutamyl-L-lysine + D-Alanyl-D-alanine <=> ADP + Orthophosphate + UDPMurNAc(oyl-L-Ala-D-gamma-Glu-L-Lys-D-Ala-D-Ala) (R04573, EC 6.3.2.10). Catalysed by Alr-MurF fusion protein: I6J50_17550; UDP-N-acetylmuramoyl-tripeptide--D-alanyl-D-alanine ligase: I6J50_13640.
- UDPMurNAc(oyl-L-Ala-D-gamma-Glu-L-Lys-D-Ala-D-Ala) + di-trans,poly-cis-Undecaprenyl phosphate => MurAc(oyl-L-Ala-D-gamma-Glu-L-Lys-D-Ala-D-Ala)-diphospho-undecaprenol. UDPMurNAc(oyl-L-Ala-D-gamma-Glu-L-Lys-D-Ala-D-Ala) + di-trans,poly-cis-Undecaprenyl phosphate <=> UMP + MurAc(oyl-L-Ala-D-gamma-Glu-L-Lys-D-Ala-D-Ala)-diphospho-undecaprenol (R05629, EC 2.7.8.13). Catalysed by phospho-N-acetylmuramoyl-pentapeptide-transferase: I6J50_13290.
- MurAc(oyl-L-Ala-D-gamma-Glu-L-Lys-D-Ala-D-Ala)-diphospho-undecaprenol => Undecaprenyl-diphospho-N-acetylmuramoyl-(N-acetylglucosamine)-L-alanyl-gamma-D-glutamyl-L-lysyl-D-alanyl-D-alanine. MurAc(oyl-L-Ala-D-gamma-Glu-L-Lys-D-Ala-D-Ala)-diphospho-undecaprenol + UDP-N-acetyl-alpha-D-glucosamine <=> Undecaprenyl-diphospho-N-acetylmuramoyl-(N-acetylglucosamine)-L-alanyl-gamma-D-glutamyl-L-lysyl-D-alanyl-D-alanine + UDP (R05662, EC 2.4.1.227). Catalysed by UDP-N-acetylglucosamine--N-acetylmuramyl-(pentapeptide) pyrophosphoryl-undecaprenol N-acetylglucosamine transferase: murG (I6J50_13305).
- UDP-N-acetylmuramoyl-L-alanyl-D-glutamate => UDP-N-acetylmuramoyl-L-alanyl-gamma-D-glutamyl-meso-2,6-diaminopimelate. ATP + UDP-N-acetylmuramoyl-L-alanyl-D-glutamate + meso-2,6-Diaminoheptanedioate <=> ADP + Orthophosphate + UDP-N-acetylmuramoyl-L-alanyl-gamma-D-glutamyl-meso-2,6-diaminopimelate (R02788, EC 6.3.2.13). Catalysed by UDP-N-acetylmuramoyl-L-alanyl-D-glutamate--2,6-diaminopimelate ligase: I6J50_13285.
- UDP-N-acetylmuramoyl-L-alanyl-gamma-D-glutamyl-meso-2,6-diaminopimelate + D-Alanyl-D-alanine => UDP-N-acetylmuramoyl-L-alanyl-D-glutamyl-6-carboxy-L-lysyl-D-alanyl-D-alanine. ATP + UDP-N-acetylmuramoyl-L-alanyl-gamma-D-glutamyl-meso-2,6-diaminopimelate + D-Alanyl-D-alanine <=> ADP + Orthophosphate + UDP-N-acetylmuramoyl-L-alanyl-D-glutamyl-6-carboxy-L-lysyl-D-alanyl-D-alanine (R04617, EC 6.3.2.10). Catalysed by Alr-MurF fusion protein: I6J50_17550; UDP-N-acetylmuramoyl-tripeptide--D-alanyl-D-alanine ligase: I6J50_13640.
- UDP-N-acetylmuramoyl-L-alanyl-D-glutamyl-6-carboxy-L-lysyl-D-alanyl-D-alanine + di-trans,poly-cis-Undecaprenyl phosphate => Undecaprenyl-diphospho-N-acetylmuramoyl-L-alanyl-D-glutamyl-meso-2,6-diaminopimeloyl-D-alanyl-D-alanine. UDP-N-acetylmuramoyl-L-alanyl-D-glutamyl-6-carboxy-L-lysyl-D-alanyl-D-alanine + di-trans,poly-cis-Undecaprenyl phosphate <=> UMP + Undecaprenyl-diphospho-N-acetylmuramoyl-L-alanyl-D-glutamyl-meso-2,6-diaminopimeloyl-D-alanyl-D-alanine (R05630, EC 2.7.8.13). Catalysed by phospho-N-acetylmuramoyl-pentapeptide-transferase: I6J50_13290.
- Undecaprenyl-diphospho-N-acetylmuramoyl-L-alanyl-D-glutamyl-meso-2,6-diaminopimeloyl-D-alanyl-D-alanine => Undecaprenyl-diphospho-N-acetylmuramoyl-(N-acetylglucosamine)-L-alanyl-D-glutamyl-meso-2,6-diaminopimeloyl-D-alanyl-D-alanine. Undecaprenyl-diphospho-N-acetylmuramoyl-L-alanyl-D-glutamyl-meso-2,6-diaminopimeloyl-D-alanyl-D-alanine + UDP-N-acetyl-alpha-D-glucosamine <=> Undecaprenyl-diphospho-N-acetylmuramoyl-(N-acetylglucosamine)-L-alanyl-D-glutamyl-meso-2,6-diaminopimeloyl-D-alanyl-D-alanine + UDP (R05032, EC 2.4.1.227). Catalysed by UDP-N-acetylglucosamine--N-acetylmuramyl-(pentapeptide) pyrophosphoryl-undecaprenol N-acetylglucosamine transferase: murG.
- UDP-N-acetyl-3-(1-carboxyvinyl)-D-glucosamine => UDP-N-acetylmuramate. UDP-N-acetylmuramate + NADP+ <=> UDP-N-acetyl-3-(1-carboxyvinyl)-D-glucosamine + NADPH + H+ (R03192, EC 1.3.1.98). Catalysed by UDP-N-acetylmuramate dehydrogenase: murB.
- D-Alanine <=> D-Alanyl-D-alanine. ATP + 2 D-Alanine <=> ADP + Orthophosphate + D-Alanyl-D-alanine (R01150, EC 6.3.2.4). Catalysed by D-alanine-D-alanine ligase: I6J50_13435.
- trans,trans-Farnesyl diphosphate => di-trans,poly-cis-Undecaprenyl diphosphate. trans,trans-Farnesyl diphosphate + 8 Isopentenyl diphosphate <=> di-trans,poly-cis-Undecaprenyl diphosphate + 8 Diphosphate (R06447, EC 2.5.1.31). Catalysed by undecaprenyl diphosphate synthase: I6J50_16370.
- di-trans,poly-cis-Undecaprenyl diphosphate => di-trans,poly-cis-Undecaprenyl phosphate. di-trans,poly-cis-Undecaprenyl diphosphate + H2O <=> di-trans,poly-cis-Undecaprenyl phosphate + Orthophosphate (R05627, EC 3.6.1.27). Catalysed by undecaprenyl-diphosphatase: I6J50_14640; undecaprenyl-diphosphatase: I6J50_06170.

## Other genes on the map
- I6J50_06470: transglycosylase domain-containing protein [K05366; EC 2.4.99.28, 3.4.16.4]
- I6J50_13300: FtsW/RodA/SpoVE family cell cycle protein [K03588; EC 2.4.99.28]
- rodA (I6J50_12695): rod shape-determining protein RodA [K05837; EC 2.4.99.28]
- mrdA (I6J50_12690): penicillin-binding protein 2 [K05515; EC 3.4.16.4]
- I6J50_13280: transpeptidase family protein [K03587; EC 3.4.16.4]
- dacB (I6J50_14890): D-alanyl-D-alanine carboxypeptidase/D-alanyl-D-alanine-endopeptidase [K07259; EC 3.4.16.4, 3.4.21.-]
